Alanine, aspartate and glutamate metabolism - Parasphaerochaeta coccoides
KEGG pathway scc00250
Organism: Parasphaerochaeta coccoides (Prokaryotes > Bacteria > Spirochaetota > Parasphaerochaeta)
Derived from the reference map by orthology, which does not show that the pathway is active here.
Class: Metabolism > Amino acid metabolism

[Reactions]
L-Glutamate <=> Ammonia + 2-Oxoglutarate. L-Glutamate + NADP+ + H2O <=> 2-Oxoglutarate + Ammonia + NADPH + H+ (R00248, EC 1.4.1.13, 1.4.1.4). Catalysed by glutamate dehydrogenase (NADP+): Spico_0375, Spico_1768; glutamate synthase (NADPH) large chain: Spico_0573; glutamate synthase (NADPH) small chain: Spico_0372, Spico_0572, Spico_1117.
L-Glutamine + 2-Oxoglutarate => L-Glutamate. 2 L-Glutamate + NADP+ <=> L-Glutamine + 2-Oxoglutarate + NADPH + H+ (R00114, EC 1.4.1.13). Catalysed by glutamate synthase (NADPH) large chain: Spico_0573; glutamate synthase (NADPH) small chain: Spico_0372, Spico_0572, Spico_1117.
L-Glutamate => L-Glutamine. ATP + L-Glutamate + Ammonia <=> ADP + Orthophosphate + L-Glutamine (R00253, EC 6.3.1.2). Catalysed by glutamine synthetase: Spico_1782.
L-Glutamine => Ammonia + L-Glutamate. L-Glutamine + H2O <=> L-Glutamate + Ammonia (R00256, EC 3.5.1.2, 6.3.5.5). Catalysed by carbamoyl-phosphate synthase large subunit: Spico_1731; carbamoyl-phosphate synthase small subunit: Spico_1732; phosphoribosylformylglycinamidine synthase subunit PurQ / glutaminase: Spico_0859.
L-Glutamine => Carbamoyl phosphate. 2 ATP + L-Glutamine + HCO3- + H2O <=> 2 ADP + Orthophosphate + L-Glutamate + Carbamoyl phosphate (R00575, EC 6.3.5.5). Catalysed by carbamoyl-phosphate synthase large subunit: Spico_1731; carbamoyl-phosphate synthase small subunit: Spico_1732.
L-Glutamine => 5-Phosphoribosylamine. 5-Phosphoribosylamine + Diphosphate + L-Glutamate <=> L-Glutamine + 5-Phospho-alpha-D-ribose 1-diphosphate + H2O (R01072, EC 2.4.2.14). Catalysed by amidophosphoribosyltransferase: Spico_0862.
L-Aspartate <=> Oxaloacetate. L-Aspartate + 2-Oxoglutarate <=> Oxaloacetate + L-Glutamate (R00355, EC 2.6.1.1). Catalysed by aspartate aminotransferase: Spico_1045.
L-Aspartate => L-Asparagine. ATP + L-Aspartate + Ammonia <=> AMP + Diphosphate + L-Asparagine (R00483, EC 6.3.1.1). Catalysed by aspartate--ammonia ligase: Spico_1551.
L-Asparagine => L-Aspartate. L-Asparagine + H2O <=> L-Aspartate + Ammonia (R00485, EC 3.5.1.1). Catalysed by L-asparaginase: Spico_0270.
L-Aspartate <=> L-Asparagine. ATP + L-Aspartate + L-Glutamine + H2O <=> AMP + Diphosphate + L-Asparagine + L-Glutamate (R00578, EC 6.3.5.4). Catalysed by asparagine synthase (glutamine-hydrolysing): Spico_1769.
L-Aspartate => N6-(1,2-Dicarboxyethyl)-AMP. GTP + IMP + L-Aspartate <=> GDP + Orthophosphate + N6-(1,2-Dicarboxyethyl)-AMP (R01135, EC 6.3.4.4). Catalysed by adenylosuccinate synthase: Spico_1296.
N6-(1,2-Dicarboxyethyl)-AMP => Fumarate. N6-(1,2-Dicarboxyethyl)-AMP <=> Fumarate + AMP (R01083, EC 4.3.2.2). Catalysed by adenylosuccinate lyase: Spico_1299.
L-Aspartate => N-Carbamoyl-L-aspartate. Carbamoyl phosphate + L-Aspartate <=> Orthophosphate + N-Carbamoyl-L-aspartate (R01397, EC 2.1.3.2). Catalysed by aspartate carbamoyltransferase: Spico_1029.
L-Aspartate => N-(L-Arginino)succinate. ATP + L-Citrulline + L-Aspartate <=> AMP + Diphosphate + N-(L-Arginino)succinate (R01954, EC 6.3.4.5). Catalysed by argininosuccinate synthase: Spico_0711.
N-(L-Arginino)succinate => Fumarate. N-(L-Arginino)succinate <=> Fumarate + L-Arginine (R01086, EC 4.3.2.1). Catalysed by argininosuccinate lyase: Spico_1052.

[Compounds on the reference map, across all species]
Ammonia; Pyruvate; L-Glutamate; 2-Oxoglutarate; Oxaloacetate; L-Alanine; Succinate; L-Aspartate; L-Glutamine; Fumarate; L-Asparagine; Citrate; Carbamoyl phosphate; Succinate semialdehyde; 4-Aminobutanoate; D-Glucosamine 6-phosphate; D-Aspartate; N-Carbamoyl-L-aspartate; 2-Oxoglutaramate; N-Acetyl-L-aspartate; 2-Oxosuccinamate; 5-Phosphoribosylamine; N-(L-Arginino)succinate; N6-(1,2-Dicarboxyethyl)-AMP; (S)-1-Pyrroline-5-carboxylate; N-Acetylaspartylglutamate; beta-Citryl-L-glutamate; N-Acetylaspartylglutamylglutamate

[Related pathways]
Glycolysis / Gluconeogenesis; Citrate cycle (TCA cycle); Arginine biosynthesis; Purine metabolism; Pyrimidine metabolism; Glycine, serine and threonine metabolism; Monobactam biosynthesis; Lysine biosynthesis; Arginine and proline metabolism; Histidine metabolism; Cyanoamino acid metabolism; D-Amino acid metabolism; Glutathione metabolism; Amino sugar and nucleotide sugar metabolism; Pyruvate metabolism; Glyoxylate and dicarboxylate metabolism; Butanoate metabolism; C5-Branched dibasic acid metabolism; Nicotinate and nicotinamide metabolism; Pantothenate and CoA biosynthesis; Porphyrin metabolism; Nitrogen metabolism
